Acetyl-CoA biosynthesis in Corynebacterium vitaeruminis DSM 20294

Class: Metabolic intermediate biosynthesis. Proteins placed by automatic annotation (unreviewed entries).

Sub-pathway: acetyl-CoA from acetate
Step 1 of 2: acetate kinase (EC 2.7.2.1). Genes: ackA (B843_11455, W5Y434)
  acetate + ATP = acetyl phosphate + ADP [RHEA:11352]
